Pathway: Zeatin biosynthesis - Pistacia vera (pistachio)
KEGG pathway pvy00908
Organism: Pistacia vera (pistachio) (Eukaryotes > Plants > Eudicots > Sumac family)
The steps and any description are KEGG's general ones. This genome's genes are matched to them by orthology.
Class: Metabolism > Metabolism of terpenoids and polyketides

## Reactions
Dimethylallyl diphosphate + tRNA => tRNA containing 6-isopentenyladenosine. Dimethylallyl diphosphate + tRNA adenine <=> Diphosphate + tRNA containing 6-isopentenyladenosine (R01122, EC 2.5.1.75). Catalysed by tRNA dimethylallyltransferase: 116129068, 116142898.
UDP-glucose + cis-Zeatin => O-beta-D-Glucopyranosyl-cis-zeatin + UDP. UDP-glucose + cis-Zeatin <=> UDP + O-beta-D-Glucopyranosyl-cis-zeatin (R07260, EC 2.4.1.215). Catalysed by cis-zeatin O-glucosyltransferase: 116114558, 116128927, 116128930.
Dimethylallyl diphosphate + AMP => N6-(delta2-Isopentenyl)-adenosine 5'-monophosphate. Dimethylallyl diphosphate + AMP <=> Diphosphate + N6-(delta2-Isopentenyl)-adenosine 5'-monophosphate (R04038, EC 2.5.1.27). Catalysed by adenylate dimethylallyltransferase (cytokinin synthase): 116114223, 116122022, 116125461, 116132356, 116146309.
N6-(delta2-Isopentenyl)-adenosine 5'-monophosphate => trans-Zeatin riboside monophosphate. N6-(delta2-Isopentenyl)-adenosine 5'-monophosphate + [Reduced NADPH---hemoprotein reductase] + Oxygen <=> trans-Zeatin riboside monophosphate + [Oxidized NADPH---hemoprotein reductase] + H2O (R08055). Catalysed by cytokinin trans-hydroxylase: 116112537, 116115755.
Dihydrozeatin + UDP-glucose => UDP + Dihydrozeatin-O-glucoside. Dihydrozeatin + UDP-glucose <=> Dihydrozeatin-O-glucoside + UDP (R08076, EC 2.4.1.-). Catalysed by UDP-glucosyltransferase 73C: 116105322, 116105332, 116108278, 116115402, 116134744, 116134745, 116134794, 116134804, 116134810, 116134811.
N6-(Delta2-Isopentenyl)-adenine => 3-Methyl-2-butenal + Adenine. N6-(Delta2-Isopentenyl)-adenine + H2O + Acceptor <=> Adenine + 3-Methyl-2-butenal + Reduced acceptor (R05708, EC 1.5.99.12). Catalysed by cytokinin dehydrogenase: 116119285, 116127456, 116135227, 116135253, 116141198, 116143532.
Dimethylallyl diphosphate + ATP => Isopentenyladenosine-5'-triphosphate. Dimethylallyl diphosphate + ATP <=> Isopentenyladenosine-5'-triphosphate + Diphosphate (R08051, EC 2.5.1.112). Catalysed by adenylate dimethylallyltransferase (cytokinin synthase): 116114223, 116122022, 116125461, 116132356, 116146309.
Isopentenyladenosine-5'-triphosphate => trans-Zeatin riboside triphosphate. Isopentenyladenosine-5'-triphosphate + [Reduced NADPH---hemoprotein reductase] + Oxygen <=> trans-Zeatin riboside triphosphate + [Oxidized NADPH---hemoprotein reductase] + H2O (R08053). Catalysed by cytokinin trans-hydroxylase: 116112537, 116115755.
Isopentenyladenosine-5'-diphosphate => trans-Zeatin riboside diphosphate. Isopentenyladenosine-5'-diphosphate + [Reduced NADPH---hemoprotein reductase] + Oxygen <=> trans-Zeatin riboside diphosphate + [Oxidized NADPH---hemoprotein reductase] + H2O (R08054). Catalysed by cytokinin trans-hydroxylase: 116112537, 116115755.
Dimethylallyl diphosphate + ADP => Isopentenyladenosine-5'-diphosphate. Dimethylallyl diphosphate + ADP <=> Isopentenyladenosine-5'-diphosphate + Diphosphate (R08052, EC 2.5.1.112). Catalysed by adenylate dimethylallyltransferase (cytokinin synthase): 116114223, 116122022, 116125461, 116132356, 116146309.
